Nitrogen metabolism in Pseudoalteromonas spongiae UST010723 006
Subsystem of EMBL GEMs Pseudoalteromonas spongiae UST010723 006, a genome-scale metabolic model of Pseudoalteromonas spongiae UST010723 006. It holds 9 reactions and 5 genes.
The model file names no subsystems; reactions are grouped by the subsystem or pathway that their identifiers have in BiGG, VMH, KEGG or MetaCyc, so a group may be only a fragment of its pathway.

1. 4-(2-Aminoethyl)-1,2-benzenediol:oxygen oxidoreductase(deaminating)(flavin-containing), EC 1.4.99.4
   Dopamine + H2O + O2 → 3,4-Dihydroxyphenylacetaldehyde + Hydrogen peroxide + Ammonium  (periplasm)

2. Agmatine deaminase, EC 3.5.3.12
   Agmatine + H2O → H+ + Ammonium + N-Carbamoylputrescine  (cytosol)
   Genes: WP_010560202.1

3. N-carbamoylputrescine amidohydrolase
   2 H+ + 2 H2O + N-Carbamoylputrescine → Bicarbonate + Ammonium + Putrescine  (cytosol)
   Genes: WP_010560203.1

4. Allantoinase, EC 3.5.2.5
   Allantoin + H2O → Allantoate + H+  (cytosol)
   Genes: WP_010558344.1 or WP_010560240.1

5. Nitric oxide dioxygenase, EC 1.14.12.17
   NADH + 2 Nitric oxide + 2 O2 → H+ + NAD+ + 2 Nitrate  (cytosol)
   Genes: WP_010558667.1

6. Nitric oxide dioxygenase, EC 1.14.12.17
   NADPH + 2 Nitric oxide + 2 O2 → H+ + NADP+ + 2 Nitrate  (cytosol)
   Genes: WP_010558667.1

7. Nitrite Reductase (Ubiquinole-8, periplasm)
   3 Ubiquinol-8 [cytosol] + 2 H+ [periplasm] + Nitrite [periplasm] → 3 Ubiquinone-8 [cytosol] + 2 H2O [periplasm] + Ammonium [periplasm]

8. Nitrite Reductase (Menaquinole-8, periplasm)
   3 Menaquinol 8 [cytosol] + 2 H+ [periplasm] + Nitrite [periplasm] → 3 Menaquinone 8 [cytosol] + 2 H2O [periplasm] + Ammonium [periplasm]

9. Ureidoglycolate hydrolase, EC 3.5.3.19
   2 H+ + H2O + (-)-Ureidoglycolate → CO2 + Glyoxylate + 2 Ammonium  (cytosol)

Genes: WP_010560202.1, WP_010558344.1, WP_010560240.1, WP_010560203.1, WP_010558667.1